# Taurine and hypotaurine metabolism - Pararhodospirillum photometricum
KEGG pathway rpm00430
Organism: Pararhodospirillum photometricum (Prokaryotes > Bacteria > Alphaproteobacteria > Pararhodospirillum)
The steps and any description are KEGG's general ones. This genome's genes are matched to them by orthology.
Only part of this genome's gene assignments is listed here.
Class: Metabolism > Metabolism of other amino acids

Reactions
- L-Glutamate => 2-Oxoglutarate. L-Glutamate + NAD+ + H2O <=> 2-Oxoglutarate + Ammonia + NADH + H+ (R00243, EC 1.4.1.2). Catalysed by glutamate dehydrogenase: RSPPHO_01426, RSPPHO_01427.
- Taurine => 5-L-Glutamyl-taurine. (5-L-Glutamyl)-peptide + Taurine <=> Peptide + 5-L-Glutamyl-taurine (R01687, EC 2.3.2.2). Catalysed by gamma-glutamyltranspeptidase / glutathione hydrolase: RSPPHO_00363.
